One subsystem of Path2Models BMID000000142642, a genome-scale metabolic model of Methylocystis sp. (strain SC2): 6 reactions and 9 genes.
The model assigns no subsystems; reactions are grouped by the KEGG pathway of their KEGG reaction, so a group may be only a fragment of its pathway. Arrows are two-way because the pipeline did not curate directions.

1. UDP-N-acetylmuramoyl-L-alanine:D-glutamate ligase(ADP-forming), EC 6.3.2.9
   H(+) + ADP + phosphate + UDP-N-acetylmuramoyl-L-alanyl-D-glutamate(4-) ⇌ UDP-N-acetylmuramoyl-L-alaninate(3-) + ATP + D-glutamate  (intracellular)
   Genes: BN69_0679

2. glutamate racemase, EC 5.1.1.3
   L-glutamate ⇌ D-glutamate  (intracellular)
   Genes: BN69_2511

3. UDP-N-acetylmuramate:L-alanine ligase (ADP-forming), EC 6.3.2.8
   H(+) + UDP-N-acetylmuramoyl-L-alaninate(3-) + ADP + phosphate ⇌ ATP + L-alanine zwitterion + UDP-N-acetyl-alpha-D-muramate  (intracellular)
   Genes: BN69_0676

4. L-Glutamine amidohydrolase, EC 1.4.1.13, 1.4.7.1, 3.5.1.2, 3.5.1.38, 4.3.3.6, 6.3.5.4, 6.3.5.5
   H2O + L-glutamine zwitterion ⇌ NH4(+) + L-glutamate  (intracellular)
   Genes: BN69_0652

5. L-glutamate:NAD+ oxidoreductase (deaminating), EC 1.4.1.2, 1.4.1.3, 1.4.1.4
   H2O + NAD(+) + L-glutamate ⇌ H(+) + NADH(2-) + NH4(+) + 2-oxoglutarate  (intracellular)
   Genes: BN69_2747 or BN69_0999 or BN69_3541 or BN69_3582 or BN69_3584

6. L-Glutamate:NADP+ oxidoreductase (deaminating), EC 1.4.1.13, 1.4.1.2, 1.4.1.3, 1.4.1.4
   H2O + NADP(+) + L-glutamate ⇌ H(+) + NH4(+) + 2-oxoglutarate + NADPH  (intracellular)
   Genes: BN69_0999 or BN69_2747 or BN69_3541 or BN69_3582 or BN69_3584

Subsystem: D-Glutamine and D-glutamate metabolism